Purine and Pyrimidine Biosynthesis in Chlorobium phaeovibrioides DSM 265
Subsystem of EMBL GEMs Chlorobium phaeovibrioides DSM 265, a genome-scale metabolic model of Chlorobium phaeovibrioides DSM 265. It holds 21 reactions and 21 genes.
The model file names no subsystems; reactions are grouped by the subsystem or pathway that their identifiers have in BiGG, VMH, KEGG or MetaCyc, so a group may be only a fragment of its pathway.

1. Adenylosuccinate synthase, EC 6.3.4.4
   L-Aspartate + GTP + IMP → N6-(1,2-Dicarboxyethyl)-AMP + GDP + 2 H+ + Phosphate  (cytosol)
   Genes: WP_011889530.1

2. Adenylsuccinate lyase, EC 4.3.2.2
   N6-(1,2-Dicarboxyethyl)-AMP ⇌ AMP + Fumarate  (cytosol)
   Genes: WP_011890040.1

3. Adenylosuccinate lyase, EC 4.3.2.2
   (S)-2-[5-Amino-1-(5-phospho-D-ribosyl)imidazole-4-carboxamido]succinate ⇌ 5-Amino-1-(5-Phospho-D-ribosyl)imidazole-4-carboxamide + Fumarate  (cytosol)
   Genes: WP_011890040.1

4. Phosphoribosylaminoimidazolecarboxamide formyltransferase, EC 2.1.2.3
   10-Formyltetrahydrofolate + 5-Amino-1-(5-Phospho-D-ribosyl)imidazole-4-carboxamide ⇌ 5-Formamido-1-(5-phospho-D-ribosyl)imidazole-4-carboxamide + 5,6,7,8-Tetrahydrofolate  (cytosol)
   Genes: WP_011889733.1

5. IMP cyclohydrolase, EC 3.5.4.10
   H2O + IMP ⇌ 5-Formamido-1-(5-phospho-D-ribosyl)imidazole-4-carboxamide  (cytosol)
   Genes: WP_011889733.1

6. Phosphoribosylglycinamide formyltransferase, EC 2.1.2.2
   10-Formyltetrahydrofolate + N1-(5-Phospho-D-ribosyl)glycinamide ⇌ N2-Formyl-N1-(5-phospho-D-ribosyl)glycinamide + H+ + 5,6,7,8-Tetrahydrofolate  (cytosol)
   Genes: WP_011889732.1

7. Phosphoribosylformylglycinamidine synthase, EC 6.3.5.3
   ATP + N2-Formyl-N1-(5-phospho-D-ribosyl)glycinamide + L-Glutamine + H2O → ADP + 2-(Formamido)-N1-(5-phospho-D-ribosyl)acetamidine + L-Glutamate + H+ + Phosphate  (cytosol)
   Genes: WP_011889969.1 or WP_011890092.1

8. Phosphoribosylaminoimidazole synthase, EC 6.3.3.1
   ATP + 2-(Formamido)-N1-(5-phospho-D-ribosyl)acetamidine → ADP + 5-amino-1-(5-phospho-D-ribosyl)imidazole + 2 H+ + Phosphate  (cytosol)
   Genes: WP_011890934.1

9. Aspartate carbamoyltransferase, EC 2.1.3.2
   L-Aspartate + Carbamoyl phosphate → N-Carbamoyl-L-aspartate + H+ + Phosphate  (cytosol)
   Genes: WP_011889798.1

10. Dihydroorotase, EC 3.5.2.3
   (S)-Dihydroorotate + H2O ⇌ N-Carbamoyl-L-aspartate + H+  (cytosol)
   Genes: WP_011890139.1

11. CTP synthase (glutamine), EC 6.3.4.2
   ATP + L-Glutamine + H2O + UTP → ADP + CTP + L-Glutamate + 2 H+ + Phosphate  (cytosol)
   Genes: WP_011889425.1

12. Dihydroorotic acid (menaquinone-8)
   (S)-Dihydroorotate + Menaquinone 8 → Menaquinol 8 + Orotate  (cytosol)
   Genes: WP_011889578.1 and WP_011890621.1

13. Orotate phosphoribosyltransferase, EC 2.4.2.10
   Orotidine 5'-phosphate + Diphosphate ⇌ Orotate + 5-Phospho-alpha-D-ribose 1-diphosphate  (cytosol)
   Genes: WP_011890924.1

14. Glutamine phosphoribosyldiphosphate amidotransferase, EC 2.4.2.14
   L-Glutamine + H2O + 5-Phospho-alpha-D-ribose 1-diphosphate → L-Glutamate + Diphosphate + 5-Phospho-beta-D-ribosylamine  (cytosol)
   Genes: WP_011889727.1

15. Phosphoribosylglycinamide synthase, EC 6.3.4.13
   ATP + Glycine + 5-Phospho-beta-D-ribosylamine ⇌ ADP + N1-(5-Phospho-D-ribosyl)glycinamide + H+ + Phosphate  (cytosol)
   Genes: WP_011890676.1

16. IMP dehydrogenase, EC 1.1.1.205
   H2O + IMP + NAD+ → H+ + NADH + Xanthosine 5'-phosphate  (cytosol)
   Genes: WP_041469911.1 or WP_041470154.1

17. GMP synthase, EC 6.3.5.2
   ATP + Ammonium + Xanthosine 5'-phosphate → AMP + GMP + 2 H+ + Diphosphate  (cytosol)
   Genes: WP_011890822.1

18. Guanylate kinase  GMPdATP, EC 2.7.4.8
   DATP + GMP ⇌ DADP + GDP  (cytosol)
   Genes: WP_011890788.1

19. GMP synthase, EC 6.3.5.2
   ATP + L-Glutamine + H2O + Xanthosine 5'-phosphate → AMP + L-Glutamate + GMP + 2 H+ + Diphosphate  (cytosol)
   Genes: WP_011890822.1

20. Orotidine-5'-phosphate decarboxylase, EC 4.1.1.23
   H+ + Orotidine 5'-phosphate → CO2 + UMP  (cytosol)
   Genes: WP_011889393.1

21. Phosphoribosylaminoimidazolesuccinocarboxamide synthase, EC 6.3.2.6
   5-amino-1-(5-phospho-D-ribosyl)imidazole-4-carboxylate + L-Aspartate + ATP → (S)-2-[5-Amino-1-(5-phospho-D-ribosyl)imidazole-4-carboxamido]succinate + ADP + H+ + Phosphate  (cytosol)
   Genes: WP_041470103.1